One subsystem of EMBL GEMs Acinetobacter apis ANC 5114, a genome-scale metabolic model of Acinetobacter apis ANC 5114: 59 reactions and 42 genes.
The model file names no subsystems; reactions are grouped by the subsystem or pathway that their identifiers have in BiGG, VMH, KEGG or MetaCyc, so a group may be only a fragment of its pathway.

1. 2 Phosphoglycolate transport inout via proton symport
   H+ [extracellular space] + 2-Phosphoglycolate [extracellular space] ⇌ 2-Phosphoglycolate [cytosol] + H+ [cytosol]

2. 5 Methylthio D ribose transport inout via proton symport
   5-Methylthio-D-ribose [extracellular space] + H+ [extracellular space] ⇌ 5-Methylthio-D-ribose [cytosol] + H+ [cytosol]

3. Adenosine transport in via proton symport
   Adenosine [extracellular space] + H+ [extracellular space] → Adenosine [cytosol] + H+ [cytosol]
   Genes: WP_088822810.1

4. Agmatine/putrescine antiporter (periplasm)
   Putrescine [cytosol] + Agmatine [periplasm] ⇌ Agmatine [cytosol] + Putrescine [periplasm]
   Genes: WP_088822204.1

5. L-arabinose transport via proton symport
   L-Arabinose [extracellular space] + H+ [extracellular space] ⇌ L-Arabinose [cytosol] + H+ [cytosol]
   Genes: WP_088822499.1

6. L-aspartate transport via ABC system, EC 3.6.3.21
   ATP [cytosol] + H2O [cytosol] + L-Aspartate [extracellular space] → ADP [cytosol] + L-Aspartate [cytosol] + H+ [cytosol] + Phosphate [cytosol]
   Genes: WP_088822472.1 and WP_088822473.1 and WP_088822477.1 and WP_088823261.1

7. L aspartate reversible transport via proton symport
   L-Aspartate [extracellular space] + H+ [extracellular space] ⇌ L-Aspartate [cytosol] + H+ [cytosol]
   Genes: WP_088824272.1

8. Butanesulfonate transport via ABC system
   ATP [cytosol] + H2O [cytosol] + Butanesulfonate [extracellular space] → ADP [cytosol] + H+ [cytosol] + Phosphate [cytosol] + Butanesulfonate [cytosol]
   Genes: WP_088822898.1 and WP_088823394.1 and WP_088823395.1

9. Cadminum transport out via antiport
   Cadmium [cytosol] + H+ [extracellular space] + Potassium [extracellular space] → H+ [cytosol] + Potassium [cytosol] + Cadmium [extracellular space]
   Genes: WP_088823697.1

10. Chromate transport out via proton antiport
   H+ [extracellular space] + Chromate [cytosol] → H+ [cytosol] + Chromate [extracellular space]

11. Copper export via ATPase, EC 3.6.3.4
   ATP [cytosol] + Cu2+ [cytosol] + H2O [cytosol] → ADP [cytosol] + H+ [cytosol] + Phosphate [cytosol] + Cu2+ [extracellular space]
   Genes: WP_088822293.1

12. Cytidine transport in via proton symport
   Cytidine [extracellular space] + H+ [extracellular space] → Cytidine [cytosol] + H+ [cytosol]
   Genes: WP_088822810.1

13. D-alanine transport via proton symport
   D-Alanine [extracellular space] + H+ [extracellular space] ⇌ D-Alanine [cytosol] + H+ [cytosol]
   Genes: WP_088822915.1

14. D-serine transport via proton symport
   H+ [extracellular space] + D-Serine [extracellular space] ⇌ H+ [cytosol] + D-Serine [cytosol]
   Genes: WP_088822915.1

15. Ethanolamine transport inout via proton symport
   Ethanolamine [extracellular space] + H+ [extracellular space] → Ethanolamine [cytosol] + H+ [cytosol]
   Genes: WP_088823133.1

16. Ethanesulfonate transport via ABC system
   ATP [cytosol] + H2O [cytosol] + Ethanesulfonate [extracellular space] → ADP [cytosol] + H+ [cytosol] + Phosphate [cytosol] + Ethanesulfonate [cytosol]
   Genes: WP_088822898.1 and WP_088823394.1 and WP_088823395.1

17. D-fructose transport via PEP:Pyr PTS
   Phosphoenolpyruvate [cytosol] + D-Fructose [extracellular space] → D-Fructose 1-phosphate [cytosol] + Pyruvate [cytosol]
   Genes: WP_088824266.1 and WP_088824268.1

18. D gluconate transport via proton symport
   H+ [extracellular space] + D Gluconate [extracellular space] → H+ [cytosol] + D Gluconate [cytosol]
   Genes: WP_088823060.1

19. D-gluconate transport via proton symport, reversible
   D-Gluconate [extracellular space] + H+ [extracellular space] ⇌ D-Gluconate [cytosol] + H+ [cytosol]
   Genes: WP_088823060.1

20. L-glutamate transport via ABC system, EC 3.6.3.21
   ATP [cytosol] + H2O [cytosol] + L-Glutamate [extracellular space] → ADP [cytosol] + L-Glutamate [cytosol] + H+ [cytosol] + Phosphate [cytosol]
   Genes: (WP_088822389.1 and WP_088822390.1) or (WP_088822472.1 and WP_088822473.1 and WP_088822477.1 and WP_088823261.1)

21. L glutamate transport via proton symport  reversible
   L-Glutamate [extracellular space] + H+ [extracellular space] ⇌ L-Glutamate [cytosol] + H+ [cytosol]
   Genes: WP_088823324.1 or WP_088824272.1

22. Na+/glutamate symport
   L-Glutamate [extracellular space] + Sodium [extracellular space] → L-Glutamate [cytosol] + Sodium [cytosol]
   Genes: WP_088822983.1 or WP_088823324.1

23. Glycine betaine transport via proton symport, reversible
   Glycine betaine [extracellular space] + H+ [extracellular space] ⇌ Glycine betaine [cytosol] + H+ [cytosol]

24. Hexadecanoate transport via proton symport
   H+ [periplasm] + Hexadecanoate (n-C16:0) [periplasm] → H+ [cytosol] + Hexadecanoate (n-C16:0) [cytosol]
   Genes: WP_088824106.1

25. Hexanesulfonate transport via ABC system
   ATP [cytosol] + H2O [cytosol] + Hexanesulfonate [extracellular space] → ADP [cytosol] + H+ [cytosol] + Phosphate [cytosol] + Hexanesulfonate [cytosol]
   Genes: WP_088822898.1 and WP_088823394.1 and WP_088823395.1

26. L histidine reversible transport via proton symport
   H+ [extracellular space] + L-Histidine [extracellular space] ⇌ H+ [cytosol] + L-Histidine [cytosol]
   Genes: WP_088822204.1 or WP_088823342.1

27. L isoleucine reversible transport via proton symport
   H+ [extracellular space] + L-Isoleucine [extracellular space] ⇌ H+ [cytosol] + L-Isoleucine [cytosol]
   Genes: WP_088822691.1

28. Inositol transport in via proton symport
   H+ [extracellular space] + Myo-Inositol [extracellular space] ⇌ H+ [cytosol] + Myo-Inositol [cytosol]

29. Isethionate transport via ABC system
   ATP [cytosol] + H2O [cytosol] + Isethionate [extracellular space] → ADP [cytosol] + H+ [cytosol] + Phosphate [cytosol] + Isethionate [cytosol]
   Genes: WP_088822898.1 and WP_088823394.1 and WP_088823395.1

30. L leucine reversible transport via proton symport
   H+ [extracellular space] + L-Leucine [extracellular space] ⇌ H+ [cytosol] + L-Leucine [cytosol]
   Genes: WP_088822691.1

31. L-leucine transport in via sodium symport
   L-Leucine [periplasm] + Sodium [periplasm] ⇌ L-Leucine [cytosol] + Sodium [cytosol]
   Genes: WP_088822691.1

32. Malate transport via diffusion (periplasm to cytosol)
   H+ [periplasm] + L-Malate [periplasm] ⇌ H+ [cytosol] + L-Malate [cytosol]

33. MAN1P transport inout via proton symport
   H+ [extracellular space] + D-Mannose 1-phosphate [extracellular space] ⇌ H+ [cytosol] + D-Mannose 1-phosphate [cytosol]

34. L-methionine transport via ABC system
   ATP [cytosol] + H2O [cytosol] + L-Methionine [extracellular space] → ADP [cytosol] + H+ [cytosol] + L-Methionine [cytosol] + Phosphate [cytosol]
   Genes: (WP_088822489.1 and WP_088822492.1 and WP_088823094.1) or (WP_088822489.1 and WP_088822668.1 and WP_088823094.1)

35. Magnesium transport in/out via permease (no H+)
   Magnesium [extracellular space] → Magnesium [cytosol]
   Genes: WP_088823847.1

36. Manganese transport in via proton symport
   H+ [extracellular space] + Mn2+ [extracellular space] → H+ [cytosol] + Mn2+ [cytosol]
   Genes: WP_088823781.1

37. Methanesulfonate transport via ABC system
   ATP [cytosol] + H2O [cytosol] + Methanesulfonate [extracellular space] → ADP [cytosol] + H+ [cytosol] + Methanesulfonate [cytosol] + Phosphate [cytosol]
   Genes: WP_088822898.1 and WP_088823394.1 and WP_088823395.1

38. Nickel transport via ABC system, EC 3.6.3.24
   ATP [cytosol] + H2O [cytosol] + Nickel [extracellular space] → ADP [cytosol] + H+ [cytosol] + Nickel [cytosol] + Phosphate [cytosol]

39. O-antigen unit (O5) translocase
   H+ [periplasm] + Undecaprenyl diphosphate galactose-rhamnose-mannose-abequose-acetyl [cytosol] → H+ [cytosol] + Undecaprenyl diphosphate galactose-rhamnose-mannose-abequose-acetyl [periplasm]

40. O-antigen unit (O5) translocase
   Undecaprenyl diphosphate galactose-rhamnose-mannose-abequose-acetyl [periplasm] → Undecaprenyl diphosphate galactose-rhamnose-mannose-abequose-acetyl [extracellular space]

41. Octadecanoate transport via proton symport
   H+ [periplasm] + Octadecanoate (n-C18:0) [periplasm] → H+ [cytosol] + Octadecanoate (n-C18:0) [cytosol]
   Genes: WP_088824340.1

42. Octadecenoate transport via proton symport
   H+ [periplasm] + Octadecenoate (n-C18:1) [periplasm] → H+ [cytosol] + Octadecenoate (n-C18:1) [cytosol]
   Genes: WP_088824340.1

43. L phenylalanine reversible transport via proton symport
   H+ [extracellular space] + L-Phenylalanine [extracellular space] ⇌ H+ [cytosol] + L-Phenylalanine [cytosol]
   Genes: WP_088822204.1

44. Phosphate transport via ABC system, EC 3.6.3.27
   ATP [cytosol] + H2O [cytosol] + Phosphate [extracellular space] → ADP [cytosol] + H+ [cytosol] + 2 Phosphate [cytosol]
   Genes: WP_088823104.1 or (WP_088823104.1 and WP_088823105.1 and WP_088823106.1 and WP_088823107.1)

45. Raffinose transport in via proton symport
   H+ [extracellular space] + Raffinose [extracellular space] → H+ [cytosol] + Raffinose [cytosol]

46. SKMt2
   H+ [extracellular space] + Shikimate [extracellular space] ⇌ H+ [cytosol] + Shikimate [cytosol]
   Genes: WP_088822724.1

47. Sulfate transport in via proton symport
   H+ [extracellular space] + Sulfate [extracellular space] → H+ [cytosol] + Sulfate [cytosol]
   Genes: WP_088823628.1

48. Spermidine transport via ABC system, EC 3.6.3.31
   ATP [cytosol] + H2O [cytosol] + Spermidine [extracellular space] → ADP [cytosol] + H+ [cytosol] + Phosphate [cytosol] + Spermidine [cytosol]

49. Sulfur diffusion
   Sulfur [extracellular space] ⇌ Sulfur [cytosol]
   Genes: none (spontaneous)

50. Sulfoacetate transport via ABC system
   ATP [cytosol] + H2O [cytosol] + Sulfoacetate [extracellular space] → ADP [cytosol] + H+ [cytosol] + Phosphate [cytosol] + Sulfoacetate [cytosol]
   Genes: WP_088822898.1 and WP_088823394.1 and WP_088823395.1

51. Taurine transport via ABC system, EC 3.6.3.36
   ATP [cytosol] + H2O [cytosol] + Taurine [extracellular space] → ADP [cytosol] + H+ [cytosol] + Phosphate [cytosol] + Taurine [cytosol]
   Genes: (WP_088822684.1 and WP_088822685.1 and WP_088822686.1) or (WP_088822898.1 and WP_088823394.1 and WP_088823395.1)

52. Thymidine transport in via proton symport
   H+ [extracellular space] + Thymidine [extracellular space] → H+ [cytosol] + Thymidine [cytosol]
   Genes: WP_088822810.1

53. Trehalose transport via PEP:Pyr PTS, EC 2.7.1.69
   Phosphoenolpyruvate [cytosol] + Trehalose [extracellular space] → Pyruvate [cytosol] + Alpha,alpha'-Trehalose 6-phosphate [cytosol]

54. L tryptophan reversible transport via proton symport
   H+ [extracellular space] + L-Tryptophan [extracellular space] ⇌ H+ [cytosol] + L-Tryptophan [cytosol]
   Genes: WP_088822204.1

55. L tyrosine reversible transport via proton symport
   H+ [extracellular space] + L-Tyrosine [extracellular space] ⇌ H+ [cytosol] + L-Tyrosine [cytosol]
   Genes: WP_088822204.1

56. Urate permease
   H+ [extracellular space] + Urate [extracellular space] ⇌ H+ [cytosol] + Urate [cytosol]

57. L valine reversible transport via proton symport
   H+ [extracellular space] + L-Valine [extracellular space] ⇌ H+ [cytosol] + L-Valine [cytosol]
   Genes: WP_088822691.1

58. Xanthine transport in via proton symport
   H+ [extracellular space] + Xanthine [extracellular space] → H+ [cytosol] + Xanthine [cytosol]
   Genes: WP_088822252.1

59. Zinc transport out via antiport
   Zinc [cytosol] + H+ [extracellular space] + Potassium [extracellular space] → H+ [cytosol] + Potassium [cytosol] + Zinc [extracellular space]
   Genes: WP_088823697.1

Subsystem: Transport